One subsystem of EMBL GEMs Lactobacillus similis DSM 23365 JCM 2765, a genome-scale metabolic model of Lactobacillus similis DSM 23365 JCM 2765: 86 reactions and 49 genes.
The model file names no subsystems; reactions are grouped by the subsystem or pathway that their identifiers have in BiGG, VMH, KEGG or MetaCyc, so a group may be only a fragment of its pathway.

reaction | equation | compartment | EC | gene rule | PMID
Acyl-carrier protein synthase | Apoprotein + CoA → Acyl carrier protein + H+ + Adenosine 3',5'-bisphosphate | cytosol | 2.7.8.7 | WP_054737085.1 | -
4-aminobenzoate synthase | 4-amino-4-deoxychorismate → 4-Aminobenzoate + H+ + Pyruvate | cytosol | 4.1.3.38 | WP_054736887.1 | -
1-deoxy-D-xylulose 5-phosphate synthase | Glyceraldehyde 3-phosphate + H+ + Pyruvate → CO2 + 1-deoxy-D-xylulose 5-phosphate | cytosol | 2.2.1.7 | - | -
1-deoxy-D-xylulose reductoisomerase | 1-deoxy-D-xylulose 5-phosphate + H+ + NADPH → 2-C-methyl-D-erythritol 4-phosphate + NADP+ | cytosol | 1.1.1.267 | - | -
2-C-methyl-D-erythritol 4-phosphate cytidylyltransferase | 2-C-methyl-D-erythritol 4-phosphate + CTP + H+ → 4-(cytidine 5'-diphospho)-2-C-methyl-D-erythritol + Diphosphate | cytosol | 2.7.7.60 | WP_082405195.1 | -
4-(cytidine 5'-diphospho)-2-C-methyl-D-erythritol kinase | 4-(cytidine 5'-diphospho)-2-C-methyl-D-erythritol + ATP → 2-phospho-4-(cytidine 5'-diphospho)-2-C-methyl-D-erythritol + ADP + H+ | cytosol | 2.7.1.148 | WP_054737238.1 | -
2-C-methyl-D-erythritol 2,4-cyclodiphosphate synthase | 2-phospho-4-(cytidine 5'-diphospho)-2-C-methyl-D-erythritol → 2-C-methyl-D-erythritol 2,4-cyclodiphosphate + CMP | cytosol | 4.6.1.12 | - | -
S-adenosylmethione:2-demthylmenaquinole methyltransferase (menaquinone 8) | 2-Demethylmenaquinol 8 + S-Adenosyl-L-methionine → S-Adenosyl-L-homocysteine + H+ + Menaquinol 8 | cytosol | 2.1.1.163 | - | -
Biotin synthase | Dethiobiotin + 2 Sulfur ⇌ Biotin + Hydrogen sulfide | cytosol | 2.8.1.6 | - | -
3,4-Dihydroxy-2-butanone-4-phosphate synthase | D-Ribulose 5-phosphate → 3,4-dihydroxy-2-butanone 4-phosphate + Formate + H+ | cytosol | 4.1.99.12 | - | -
Riboflavin synthase | 4-(1-D-Ribitylamino)-5-aminouracil + 3,4-dihydroxy-2-butanone 4-phosphate → 6,7-Dimethyl-8-(1-D-ribityl)lumazine + 2 H2O + Phosphate | cytosol | 2.5.1.78 | WP_054734897.1 or (WP_054734894.1 and WP_054734897.1) | -
Riboflavin synthase | 2 6,7-Dimethyl-8-(1-D-ribityl)lumazine → 4-(1-D-Ribitylamino)-5-aminouracil + Riboflavin | cytosol | 2.5.1.9 | WP_054734897.1 or (WP_054734894.1 and WP_054734897.1) | -
Riboflavin kinase | ATP + Riboflavin → ADP + FMN + H+ | cytosol | 2.7.1.26 | WP_054733585.1 | -
FMN adenylyltransferase | ATP + FMN + H+ → FAD + Diphosphate | cytosol | 2.7.7.2 | WP_054733585.1 | -
FMN reductase | FMN + H+ + NADH → Reduced FMN + NAD+ | cytosol | 1.5.1.42 | WP_054735014.1 or WP_082404946.1 | -
FMN reductase | FMN + H+ + NADPH → Reduced FMN + NADP+ | cytosol | 1.5.1.39 | WP_082404946.1 | -
Dihydrofolate synthase | ATP + Dihydropteroate + L-Glutamate → ADP + 7,8-Dihydrofolate + H+ + Phosphate | cytosol | 6.3.2.17 | - | -
Dihydrofolate reductase | 7,8-Dihydrofolate + H+ + NADPH ⇌ NADP+ + 5,6,7,8-Tetrahydrofolate | cytosol | 1.5.1.3 | WP_054735586.1 | -
1-hydroxy-2-methyl-2-(E)-butenyl 4-diphosphate reductase (dmpp) | H+ + 1-hydroxy-2-methyl-2-(E)-butenyl 4-diphosphate + NADH → Dimethylallyl diphosphate + H2O + NAD+ | cytosol | 1.17.1.2 | WP_054737035.1 | -
Dimethylallyltranstransferase | Dimethylallyl diphosphate + Isopentenyl diphosphate → Geranyl diphosphate + Diphosphate | cytosol | 2.5.1.1 | WP_054737092.1 | -
Geranyltranstransferase | Geranyl diphosphate + Isopentenyl diphosphate → Farnesyl diphosphate + Diphosphate | cytosol | 2.5.1.10 | WP_054737092.1 | -
Heme O synthase | Farnesyl diphosphate + H2O + Protoheme → Heme O + Diphosphate | cytosol | 2.5.1.- | - | -
Octaprenyl pyrophosphate synthase | Farnesyl diphosphate + 5 Isopentenyl diphosphate → All-trans-Octaprenyl diphosphate + 5 Diphosphate | cytosol | 2.5.1.90 | - | -
1,4-dihydroxy-2-naphthoate octaprenyltransferase | 1,4-Dihydroxy-2-naphthoate + All-trans-Octaprenyl diphosphate → 2-Demethylmenaquinone 8 + CO2 + H+ + Diphosphate | cytosol | - | WP_054736514.1 | -
Fe(III) reduction | FADH2 + 2 Fe3+ → FAD + 2 Fe2+ + 2 H+ | cytosol | - | - | -
ISC [2Fe-2S] Synthesis II | FADH2 + 2 Fe2+ + 2 IscS with bound sulfur + IscU with bound [2Fe-2S] cluster → FAD + 6 H+ + 2 IscS sulfur acceptor protein + IscU with two bound [2Fe-2S] clusters | cytosol | - | - | -
ISC Cysteine desulfuration | L-Cysteine + IscS sulfur acceptor protein → L-Alanine + IscS with bound sulfur | cytosol | - | WP_054736857.1 | -
ISC [2Fe-2S] regeneration | [2Fe-1S] desulfurated iron-sulfur cluster + IscS with bound sulfur + IscU scaffold protein → 4 H+ + IscS sulfur acceptor protein + IscU with bound [2Fe-2S] cluster | cytosol | - | WP_054736018.1 and WP_054736857.1 | -
ISC [2Fe-2S] Transfer | 4 H+ + IscU with bound [2Fe-2S] cluster → [2Fe-2S] iron-sulfur cluster + IscU scaffold protein | cytosol | - | - | -
Biotin synthase | [2Fe-2S] iron-sulfur cluster + S-Adenosyl-L-methionine + Dethiobiotin → [2Fe-1S] desulfurated iron-sulfur cluster + Biotin + 5'-Deoxyadenosine + H+ + L-Methionine | cytosol | - | - | -
5'-deoxyadenosine nuclosidase | 5'-Deoxyadenosine + H2O → 5'-deoxyribose + Adenine | cytosol | - | - | -
ISC [4Fe-4S] Reduction | FADH2 + 2 H+ + IscU with two bound [2Fe-2S] clusters → FAD + IscU with bound [4Fe-4S] cluster | cytosol | - | WP_054736018.1 | -
ISC [4Fe-4S] Transfer | 4 H+ + IscU with bound [4Fe-4S] cluster → [4Fe-4S] iron-sulfur cluster + IscU scaffold protein | cytosol | - | - | -
Lipoate synthase | [4Fe-4S] iron-sulfur cluster + 2 S-Adenosyl-L-methionine + H+ + NAD+ + Octanoate (protein bound) → [2Fe-2S] iron-sulfur cluster + 2 5'-Deoxyadenosine + 2 Fe2+ + Lipoate (protein bound) + 2 L-Methionine + NADH | cytosol | - | WP_054736121.1 | -
Sirohydrochlorin ferrochelatase | Fe2+ + Sirohydrochlorin → 3 H+ + Siroheme | cytosol | 4.99.1.4 | WP_054734562.1 | -
GDP diphosphokinase | ATP + GDP → AMP + H+ + Guanosine 3',5'-bis(diphosphate) | cytosol | 2.7.6.5 | WP_082404940.1 | -
Guanosine-3',5'-bis(diphosphate) 3'-diphosphatase | H2O + Guanosine 3',5'-bis(diphosphate) → GDP + Diphosphate | cytosol | 3.1.7.2 | WP_082404940.1 | -
GTP cyclohydrolase I | GTP + H2O → 2-Amino-4-hydroxy-6-(erythro-1,2,3-trihydroxypropyl)dihydropteridine triphosphate + Formate + H+ | cytosol | 3.5.4.16 | WP_082405182.1 | -
Dihydroneopterin triphosphate pyrophosphatase | 2-Amino-4-hydroxy-6-(erythro-1,2,3-trihydroxypropyl)dihydropteridine triphosphate + H2O → Dihydroneopterin monophosphate + H+ + Diphosphate | cytosol | 3.6.1.67 | WP_054735614.1 | -
Dihydroneopterin monophosphate dephosphorylase | Dihydroneopterin monophosphate + H2O → Dihydroneopterin + Phosphate | cytosol | 3.6.1.- | WP_054735614.1 or WP_054737349.1 | -
GTP cyclohydrolase II (25drapp) | GTP + 3 H2O → 2,5-Diamino-6-(ribosylamino)-4-(3H)-pyrimidinone 5'-phosphate + Formate + 2 H+ + Diphosphate | cytosol | 3.5.4.25 | - | -
Diaminohydroxyphosphoribosylaminopryrimidine deaminase (25drapp) | 2,5-Diamino-6-(ribosylamino)-4-(3H)-pyrimidinone 5'-phosphate + H+ + H2O → 5-Amino-6-(5'-phosphoribosylamino)uracil + Ammonium | cytosol | 3.5.4.26 | WP_054734892.1 | -
5-amino-6-(5-phosphoribosylamino)uracil reductase | 5-Amino-6-(5'-phosphoribosylamino)uracil + H+ + NADPH → 5-Amino-6-(5'-phosphoribitylamino)uracil + NADP+ | cytosol | 1.1.1.193 | WP_054734892.1 | -
Pyrimidine phosphatase | 5-Amino-6-(5'-phosphoribitylamino)uracil + H2O → 4-(1-D-Ribitylamino)-5-aminouracil + Phosphate | cytosol | 3.1.3.- | - | -
GTP diphosphokinase | ATP + GTP → AMP + Guanosine 3'-diphosphate 5'-triphosphate + H+ | cytosol | 2.7.6.5 | WP_054737427.1 or WP_082404940.1 | -
Guanosine 3'-diphosphate 5'-triphosphate 3'-diphosphatase | Guanosine 3'-diphosphate 5'-triphosphate + H2O → GTP + Diphosphate | cytosol | 3.1.7.2 | - | -
Hydroxyethylthiazole kinase | 4-Methyl-5-(2-hydroxyethyl)-thiazole + ATP → 4-Methyl-5-(2-phosphoethyl)-thiazole + ADP + H+ | cytosol | 2.7.1.50 | WP_054733279.1 | -
Thiamine-phosphate diphosphorylase | 2-Methyl-4-amino-5-hydroxymethylpyrimidine diphosphate + 4-Methyl-5-(2-phosphoethyl)-thiazole + H+ → Diphosphate + Thiamin monophosphate | cytosol | 2.5.1.3 | WP_054733006.1 or WP_054733285.1 | -
Thiamine-phosphate kinase | ATP + Thiamin monophosphate → ADP + Thiamine diphosphate | cytosol | 2.7.4.16 | - | -
Hydroxymethylpyrimidine kinase (ATP) | 4-Amino-5-hydroxymethyl-2-methylpyrimidine + ATP → 4-Amino-2-methyl-5-phosphomethylpyrimidine + ADP + H+ | cytosol | 2.7.1.49 | WP_054733282.1 | -
Phosphomethylpyrimidine kinase | 4-Amino-2-methyl-5-phosphomethylpyrimidine + ATP → 2-Methyl-4-amino-5-hydroxymethylpyrimidine diphosphate + ADP | cytosol | 2.7.4.7 | WP_054733282.1 | -
2-Methyl-4-amino-5-hydroxymethylpyrimidine diphosphatase | 2-Methyl-4-amino-5-hydroxymethylpyrimidine diphosphate + H2O → 4-Amino-2-methyl-5-phosphomethylpyrimidine + H+ + Phosphate | cytosol | - | WP_054737529.1 | -
Isochorismate synthase | Chorismate ⇌ Isochorismate | cytosol | 5.4.4.2 | - | -
3-methyl-2-oxobutanoate hydroxymethyltransferase | 3-Methyl-2-oxobutanoate + H2O + 5,10-Methylenetetrahydrofolate → 2-Dehydropantoate + 5,6,7,8-Tetrahydrofolate | cytosol | 2.1.2.11 | - | -
2-dehydropantoate 2-reductase | 2-Dehydropantoate + H+ + NADPH → NADP+ + (R)-Pantoate | cytosol | 1.1.1.169 | WP_054735502.1 or WP_054737422.1 | -
Pantothenate synthase | Beta-Alanine + ATP + (R)-Pantoate → AMP + H+ + (R)-Pantothenate + Diphosphate | cytosol | 6.3.2.1 | - | -
Pantothenate kinase | ATP + (R)-Pantothenate → D-4'-Phosphopantothenate + ADP + H+ | cytosol | 2.7.1.33 | WP_054736928.1 | -
Phosphopantothenate-cysteine ligase | D-4'-Phosphopantothenate + CTP + L-Cysteine → N-((R)-4-Phosphopantothenoyl)-L-cysteine + CMP + H+ + Diphosphate | cytosol | 6.3.2.5 | WP_054737099.1 | -
Phosphopantothenoylcysteine decarboxylase | N-((R)-4-Phosphopantothenoyl)-L-cysteine + H+ → CO2 + Pantetheine 4'-phosphate | cytosol | 4.1.1.36 | WP_054737099.1 | -
Pantetheine-phosphate adenylyltransferase | ATP + H+ + Pantetheine 4'-phosphate → Dephospho-CoA + Diphosphate | cytosol | 2.7.7.3 | WP_054736082.1 | -
Dephospho-CoA kinase | ATP + Dephospho-CoA → ADP + CoA + H+ | cytosol | 2.7.1.24 | WP_082405106.1 | -
NAD diphosphatase | H2O + NAD+ → AMP + 2 H+ + NMN | cytosol | 3.6.1.9 | WP_054733303.1 | -
Nicotinamide-nucleotide adenylyltransferase | ATP + H+ + NMN → NAD+ + Diphosphate | cytosol | 2.7.7.18 | WP_054737248.1 | -
NAD kinase | ATP + NAD+ → ADP + H+ + NADP+ | cytosol | 2.7.1.23 | WP_054737426.1 | -
NAD nucleosidase | H2O + NAD+ → ADPribose + H+ + Nicotinamide | cytosol | 3.5.1.- | - | -
Nicotinamidase | H2O + Nicotinamide → Nicotinate + Ammonium | cytosol | 3.5.1.19 | WP_054733956.1 or WP_054737122.1 | -
NADP phosphatase | H2O + NADP+ → NAD+ + Phosphate | cytosol | 3.1.3.- | - | -
Octanoate non-lipoylated apo domain ligase | ATP + H+ + Octanoate (n-C8:0) → AMP + Octanoate (protein bound) + Diphosphate | cytosol | - | WP_054734932.1 | -
Ribosylnicotinamide kinase | ATP + N Ribosylnicotinamide C11H15N2O5 → ADP + H+ + NMN | cytosol | 2.7.1.22 | WP_054735024.1 | -
O-succinylbenzoate-CoA synthase | 2-Succinyl-6-hydroxy-2,4-cyclohexadiene-1-carboxylate → H2O + O-Succinylbenzoate | cytosol | 4.2.1.113 | WP_054736696.1 | -
O-succinylbenzoate-CoA ligase | ATP + CoA + O-Succinylbenzoate → AMP + Diphosphate + O-Succinylbenzoyl-CoA | cytosol | 6.2.1.26 | - | -
Naphthoate synthase | O-Succinylbenzoyl-CoA → CoA + 1,4-Dihydroxy-2-naphthoate | cytosol | 4.1.3.36 | - | -
Glutamate-1-semialdehyde aminotransferase | L-Glutamate 1-semialdehyde ⇌ 5-Amino-4-oxopentanoate | cytosol | 5.4.3.8 | WP_054734566.1 | -
Porphobilinogen synthase | 2 5-Amino-4-oxopentanoate → H+ + 2 H2O + Porphobilinogen | cytosol | 4.2.1.24 | WP_054734564.1 | -
Hydroxymethylbilane synthase | H2O + 4 Porphobilinogen → Hydroxymethylbilane + 4 Ammonium | cytosol | 4.3.1.8 | - | -
Uroporphyrinogen-III synthase | Hydroxymethylbilane → H2O + Uroporphyrinogen III | cytosol | 4.2.1.75 | - | -
Uroporphyrinogen methyltransferase | 2 S-Adenosyl-L-methionine + Uroporphyrinogen III → 2 S-Adenosyl-L-homocysteine + Dihydrosirohydrochlorin + H+ | cytosol | 2.1.1.107 | - | -
Sirohydrochlorin dehydrogenase (NAD) | Dihydrosirohydrochlorin + NAD+ → H+ + NADH + Sirohydrochlorin | cytosol | 1.3.1.76 | WP_054734562.1 | -
Glutamyl-tRNA reductase | L-Glutamyl-tRNA(Glu) + H+ + NADPH → L-Glutamate 1-semialdehyde + NADP+ + TRNA (Glu) | cytosol | 1.2.1.70 | - | -
Glutamyl-tRNA synthetase | ATP + L-Glutamate + TRNA (Glu) → AMP + L-Glutamyl-tRNA(Glu) + Diphosphate | cytosol | 6.1.1.24 | WP_054737488.1 | -
Hypothetical enyme | H2O + Pyridoxamine 5'-phosphate → Phosphate + Pyridoxamine | cytosol | 3.1.3.74 | WP_054737050.1 | -
Pyridoxamine kinase | ATP + Pyridoxamine → ADP + H+ + Pyridoxamine 5'-phosphate | cytosol | 2.7.1.35 | WP_054736916.1 | -
Pyridoxine 5-phosphate phosphatase | H2O + Pyridoxine 5'-phosphate → Phosphate + Pyridoxine | cytosol | 3.1.3.74 | WP_054733840.1 or WP_054737050.1 | -
Pyridoxine kinase | ATP + Pyridoxine → ADP + H+ + Pyridoxine 5'-phosphate | cytosol | 2.7.1.35 | WP_054736916.1 | -
Pyridoxal kinase | ATP + Pyridoxal → ADP + H+ + Pyridoxal 5'-phosphate | cytosol | 2.7.1.35 | WP_054736916.1 | -
Pyridoxal 5-phosphate phosphatase | H2O + Pyridoxal 5'-phosphate → Phosphate + Pyridoxal | cytosol | 3.1.3.74 | WP_054733840.1 or WP_054737050.1 or WP_054737479.1 or WP_054737529.1 | -

Subsystem: Cofactor and Prosthetic Group Biosynthesis